# Enzyme classification > EC_6 ligases > EC_6.6 ligase forming nitrogen-metal bond

Organism: Oryza alta
Source: MapMan bin assignment (PLAZA 5.0)

Genes assigned to this bin (1):
- GWHGAZTO075079

Identifier: 50.6.6
Parent bin: Enzyme classification > EC_6 ligases
